A KEGG organism pathway
Organism: Leptospirillum sp. Group II (Prokaryotes > Bacteria > Nitrospirota > Leptospirillum)
The steps and any description are KEGG's general ones. This genome's genes are matched to them by orthology.

## Reaction sequence 1
(1) L-Aspartate => 4-Phospho-L-aspartate. ATP + L-Aspartate <=> ADP + 4-Phospho-L-aspartate (R00480, EC 2.7.2.4). Catalysed by aspartate kinase: ABH19_07025.
(2) 4-Phospho-L-aspartate => L-Aspartate 4-semialdehyde. L-Aspartate 4-semialdehyde + Orthophosphate + NADP+ <=> 4-Phospho-L-aspartate + NADPH + H+ (R02291, EC 1.2.1.11). Catalysed by aspartate-semialdehyde dehydrogenase: ABH19_13630.
(3) L-Aspartate 4-semialdehyde => (2S,4S)-4-Hydroxy-2,3,4,5-tetrahydrodipicolinate. L-Aspartate 4-semialdehyde + Pyruvate <=> (2S,4S)-4-Hydroxy-2,3,4,5-tetrahydrodipicolinate + H2O (R10147, EC 4.3.3.7). Catalysed by 4-hydroxy-tetrahydrodipicolinate synthase: ABH19_12655.
(4) (2S,4S)-4-Hydroxy-2,3,4,5-tetrahydrodipicolinate => 2,3,4,5-Tetrahydrodipicolinate. 2,3,4,5-Tetrahydrodipicolinate + NAD+ + H2O <=> (2S,4S)-4-Hydroxy-2,3,4,5-tetrahydrodipicolinate + NADH + H+ (R04198, EC 1.17.1.8). Catalysed by 4-hydroxy-tetrahydrodipicolinate reductase: ABH19_12650. Alternatively: 2,3,4,5-Tetrahydrodipicolinate + NADP+ + H2O <=> (2S,4S)-4-Hydroxy-2,3,4,5-tetrahydrodipicolinate + NADPH + H+ (R04199, EC 1.17.1.8). Catalysed by 4-hydroxy-tetrahydrodipicolinate reductase: ABH19_12650.
(5) 2,3,4,5-Tetrahydrodipicolinate <=> LL-2,6-Diaminoheptanedioate. LL-2,6-Diaminoheptanedioate + 2-Oxoglutarate <=> 2,3,4,5-Tetrahydrodipicolinate + L-Glutamate + H2O (R07613, EC 2.6.1.83). Catalysed by LL-diaminopimelate aminotransferase: ABH19_01345.
(6) LL-2,6-Diaminoheptanedioate <=> meso-2,6-Diaminoheptanedioate (R02735, EC 5.1.1.7). Catalysed by diaminopimelate epimerase: ABH19_01005.
(7) meso-2,6-Diaminoheptanedioate => L-Lysine. meso-2,6-Diaminoheptanedioate <=> L-Lysine + CO2 (R00451, EC 4.1.1.20). Catalysed by diaminopimelate decarboxylase: ABH19_12665.

## Further reactions
  N-Succinyl-2-L-amino-6-oxoheptanedioate <=> N-Succinyl-LL-2,6-diaminoheptanedioate. N-Succinyl-LL-2,6-diaminoheptanedioate + 2-Oxoglutarate <=> N-Succinyl-2-L-amino-6-oxoheptanedioate + L-Glutamate (R04475, EC 2.6.1.17). Catalysed by acetylornithine/N-succinyldiaminopimelate aminotransferase: ABH19_12685.
  meso-2,6-Diaminoheptanedioate => UDP-N-acetylmuramoyl-L-alanyl-gamma-D-glutamyl-meso-2,6-diaminopimelate. ATP + UDP-N-acetylmuramoyl-L-alanyl-D-glutamate + meso-2,6-Diaminoheptanedioate <=> ADP + Orthophosphate + UDP-N-acetylmuramoyl-L-alanyl-gamma-D-glutamyl-meso-2,6-diaminopimelate (R02788, EC 6.3.2.13). Catalysed by UDP-N-acetylmuramoyl-L-alanyl-D-glutamate--2,6-diaminopimelate ligase: ABH19_09435.
  UDP-N-acetylmuramoyl-L-alanyl-gamma-D-glutamyl-meso-2,6-diaminopimelate => UDP-N-acetylmuramoyl-L-alanyl-D-glutamyl-6-carboxy-L-lysyl-D-alanyl-D-alanine. ATP + UDP-N-acetylmuramoyl-L-alanyl-gamma-D-glutamyl-meso-2,6-diaminopimelate + D-Alanyl-D-alanine <=> ADP + Orthophosphate + UDP-N-acetylmuramoyl-L-alanyl-D-glutamyl-6-carboxy-L-lysyl-D-alanyl-D-alanine (R04617, EC 6.3.2.10). Catalysed by UDP-N-acetylmuramoyl-tripeptide--D-alanyl-D-alanine ligase: ABH19_09430.
  L-Homoserine <=> L-Aspartate 4-semialdehyde. L-Homoserine + NAD+ <=> L-Aspartate 4-semialdehyde + NADH + H+ (R01773, EC 1.1.1.3). Catalysed by homoserine dehydrogenase: ABH19_07040.
  L-Homoserine <=> L-Aspartate 4-semialdehyde. L-Homoserine + NADP+ <=> L-Aspartate 4-semialdehyde + NADPH + H+ (R01775, EC 1.1.1.3). Catalysed by homoserine dehydrogenase: ABH19_07040.

## Compounds on the reference map, across all species
Acetyl-CoA; 2-Oxoglutarate; L-Lysine; L-Aspartate; L-Homoserine; 2-Oxoadipate; L-Aspartate 4-semialdehyde; N6-(L-1,3-Dicarboxypropyl)-L-lysine; LL-2,6-Diaminoheptanedioate; meso-2,6-Diaminoheptanedioate; L-2-Aminoadipate; (R)-2-Hydroxybutane-1,2,4-tricarboxylate; 4-Phospho-L-aspartate; L-2-Amino-6-oxoheptanedioate; 2,3,4,5-Tetrahydrodipicolinate; (Z)-But-1-ene-1,2,4-tricarboxylate; L-2-Aminoadipate 6-semialdehyde; N6-Acetyl-LL-2,6-diaminoheptanedioate; N-Succinyl-LL-2,6-diaminoheptanedioate; N-Succinyl-2-L-amino-6-oxoheptanedioate; UDP-N-acetylmuramoyl-L-alanyl-gamma-D-glutamyl-meso-2,6-diaminopimelate; UDP-N-acetylmuramoyl-L-alanyl-D-glutamyl-6-carboxy-L-lysyl-D-alanyl-D-alanine; alpha-Aminoadipoyl-S-acyl enzyme; N-Acetyl-L-2-amino-6-oxopimelate; L-2-Aminoadipate adenylate; Homoisocitrate; L-Pyrrolysine; LysW-gamma-L-alpha-aminoadipate; LysW-gamma-L-alpha-aminoadipyl 6-phosphate; LysW-gamma-L-alpha-aminoadipate 6-semialdehyde; LysW-gamma-L-lysine; (2S,4S)-4-Hydroxy-2,3,4,5-tetrahydrodipicolinate; (2R,3R)-3-Methylornithine; (2R,3R)-3-Methylornithinyl-N6-lysine; (2R,3R)-3-Methylglutamyl-5-semialdehyde-N6-lysine

The pathway described above: Lysine biosynthesis - Leptospirillum sp. Group II
KEGG pathway leg00300
Class: Metabolism > Amino acid metabolism

## Modules complete in this genome
  Lysine biosynthesis, DAP aminotransferase pathway, aspartate => lysine (M00527)

## Related pathways
  Glycolysis / Gluconeogenesis; Citrate cycle (TCA cycle); Alanine, aspartate and glutamate metabolism; Glycine, serine and threonine metabolism; Lysine degradation; Peptidoglycan biosynthesis; Pyruvate metabolism
